Organism: Coffea canephora
Source: MapMan bin assignment (PLAZA 5.0)

Genes assigned to this bin (1):
- Cc02_g21860

MapMan bin: Cell cycle organisation > organelle division > plastid division > dynamin-like protein (ARC5)
Identifier: 13.6.1.3
Parent bin: Cell cycle organisation > organelle division > plastid division
